MapMan bin: Protein homeostasis > ubiquitin-proteasome system
Species: Marchantia polymorpha
Database: MapMan bin assignment (PLAZA 5.0)
Identifier: 19.2
Parent bin: Protein homeostasis
Child terms with annotated genes: Protein homeostasis > ubiquitin-proteasome system > N-degron pathways (21); Protein homeostasis > ubiquitin-proteasome system > ubiquitin-fold protein conjugation (168); Protein homeostasis > ubiquitin-proteasome system > ubiquitin-fold protein deconjugation (35); Protein homeostasis > ubiquitin-proteasome system > membrane-associated protein degradation (27); Protein homeostasis > ubiquitin-proteasome system > 26S proteasome (35)

Protein homeostasis > ubiquitin-proteasome system > N-degron pathways (21):
Mapoly0028s0083, Mapoly0161s0018, Mapoly0062s0037, Mapoly0028s0055, Mapoly0056s0045, Mapoly0038s0068, Mapoly0050s0129, Mapoly0151s0035, Mapoly0005s0175, Mapoly0002s0237, Mapoly0008s0153, Mapoly0002s0227, Mapoly0028s0043, Mapoly0093s0006, Mapoly0123s0014, Mapoly0070s0038, Mapoly0067s0057, Mapoly0143s0037, Mapoly0179s0020, Mapoly0082s0015, Mapoly0087s0073

Protein homeostasis > ubiquitin-proteasome system > ubiquitin-fold protein conjugation (168):
Mapoly0100s0059, Mapoly0141s0003, Mapoly0058s0120, Mapoly0004s0051, Mapoly0092s0051, MapolyY_A0053, Mapoly0090s0059, Mapoly0026s0081, Mapoly0001s0138, Mapoly0086s0017, Mapoly0159s0011, Mapoly0080s0025, Mapoly0021s0088, Mapoly0007s0013, Mapoly0008s0153, Mapoly0008s0036, Mapoly0063s0084, MapolyY_A0004, Mapoly0006s0136, Mapoly0088s0076, Mapoly0003s0037, Mapoly0122s0005, Mapoly0051s0067, Mapoly0113s0005, Mapoly0064s0101,
Mapoly0039s0011, Mapoly0021s0149, Mapoly0067s0019, Mapoly0051s0064, Mapoly0143s0030, Mapoly0013s0075, Mapoly0002s0227, Mapoly0002s0161, Mapoly0118s0020, Mapoly0046s0020, Mapoly0046s0024, Mapoly0065s0060, Mapoly0030s0130, Mapoly0020s0160, Mapoly0012s0104, Mapoly0103s0047, Mapoly0034s0106, Mapoly0106s0038, Mapoly0061s0046, Mapoly0004s0131, Mapoly0140s0024, Mapoly0086s0036, Mapoly0010s0173, Mapoly0005s0266, Mapoly0065s0055,
Mapoly0160s0017, Mapoly0140s0005, Mapoly0161s0018, Mapoly0036s0010, Mapoly0059s0051, Mapoly0093s0076, Mapoly0013s0107, Mapoly0009s0069, Mapoly0021s0064, Mapoly0003s0116, Mapoly3064s0001, Mapoly0074s0071, Mapoly0013s0077, Mapoly0006s0066, Mapoly0001s0307, Mapoly0151s0012, Mapoly0066s0083, Mapoly0059s0079, Mapoly0028s0067, Mapoly0038s0100, Mapoly0023s0151, Mapoly0112s0013, Mapoly0252s0001, Mapoly0066s0041, Mapoly0057s0068,
Mapoly0001s0353, Mapoly0014s0075, Mapoly0044s0014, Mapoly0019s0159, Mapoly0065s0096, Mapoly0064s0045, Mapoly0077s0013, Mapoly0115s0019, Mapoly0070s0081, Mapoly0065s0003, Mapoly0146s0008, Mapoly0009s0167, Mapoly0028s0069, MapolyY_B0002, Mapoly0124s0022, Mapoly0032s0081, Mapoly0054s0064, Mapoly0187s0012, Mapoly0127s0049, Mapoly0259s0001, Mapoly0043s0127, Mapoly0116s0006, Mapoly0137s0025, Mapoly0149s0027, Mapoly0106s0019,
Mapoly0031s0114, Mapoly0006s0173, Mapoly0081s0039, Mapoly0163s0010, Mapoly0008s0157, Mapoly0018s0021, Mapoly0036s0132, Mapoly0037s0024, Mapoly0060s0062, Mapoly0041s0074, Mapoly0142s0022, Mapoly0024s0072, Mapoly0037s0107, Mapoly0011s0201, Mapoly0119s0054, Mapoly0062s0003, Mapoly0003s0114, Mapoly0170s0038, Mapoly0148s0018, Mapoly0029s0003, Mapoly0082s0047, Mapoly0139s0018, Mapoly0170s0034, Mapoly0010s0070, Mapoly0058s0100,
Mapoly0007s0036, Mapoly0117s0025, Mapoly0151s0032, Mapoly0136s0015, Mapoly0111s0022, Mapoly0004s0029, Mapoly0151s0035, Mapoly0028s0070, Mapoly0096s0048, Mapoly0088s0080, Mapoly0005s0094, Mapoly0015s0126, Mapoly0115s0056, Mapoly0064s0092, Mapoly0002s0200, Mapoly0034s0121, Mapoly0007s0143, Mapoly0014s0053, Mapoly0006s0194, Mapoly0148s0003, Mapoly0058s0118, Mapoly0011s0187, Mapoly0002s0236, Mapoly0074s0046, Mapoly0133s0039,
Mapoly0094s0010, Mapoly0115s0013, Mapoly0042s0028, Mapoly0005s0095, Mapoly0008s0154, Mapoly0079s0072, Mapoly0010s0090, Mapoly0007s0290, Mapoly0004s0157, Mapoly0037s0051, Mapoly0014s0078, Mapoly0080s0026, Mapoly0031s0068, Mapoly0111s0008, Mapoly0035s0133, Mapoly0044s0131, Mapoly0073s0013, Mapoly0002s0144

Protein homeostasis > ubiquitin-proteasome system > ubiquitin-fold protein deconjugation (35):
- Mapoly0015s0108
- Mapoly0021s0071
- Mapoly0036s0154
- Mapoly0072s0034
- Mapoly0005s0248
- Mapoly0004s0306
- Mapoly0004s0201
- Mapoly0123s0038
- Mapoly0051s0047
- Mapoly0036s0096
- Mapoly0009s0037
- Mapoly0035s0029
- Mapoly0006s0112
- Mapoly0015s0043
- Mapoly0010s0017
- Mapoly0071s0122
- Mapoly0003s0311
- Mapoly0053s0037
- Mapoly0072s0095
- Mapoly0033s0017
- Mapoly0025s0054
- Mapoly0004s0060
- Mapoly0070s0050
- Mapoly0041s0006
- Mapoly0134s0030
- Mapoly0004s0129
- Mapoly0063s0071
- Mapoly0008s0182
- Mapoly0151s0043
- Mapoly0105s0022
- Mapoly0048s0067
- Mapoly0004s0252
- Mapoly0005s0216
- Mapoly0012s0095
- Mapoly0021s0012

Protein homeostasis > ubiquitin-proteasome system > membrane-associated protein degradation (27):
Mapoly0001s0157, Mapoly0001s0291, Mapoly0002s0249, Mapoly0002s0308, Mapoly0005s0248, Mapoly0006s0223, Mapoly0009s0167, Mapoly0015s0157, Mapoly0020s0022, Mapoly0021s0092, Mapoly0023s0134, Mapoly0026s0136, Mapoly0029s0002, Mapoly0030s0110, Mapoly0052s0078, Mapoly0065s0073, Mapoly0075s0067, Mapoly0076s0086, Mapoly0078s0021, Mapoly0091s0055, Mapoly0093s0082, Mapoly0096s0020, Mapoly0101s0027, Mapoly0115s0013, Mapoly0115s0025,
Mapoly0131s0025, Mapoly0149s0015

Protein homeostasis > ubiquitin-proteasome system > 26S proteasome (35):
- Mapoly0001s0009
- Mapoly0001s0018
- Mapoly0004s0033
- Mapoly0005s0052
- Mapoly0005s0178
- Mapoly0005s0254
- Mapoly0006s0307
- Mapoly0008s0026
- Mapoly0008s0139
- Mapoly0008s0273
- Mapoly0009s0112
- Mapoly0009s0221
- Mapoly0011s0124
- Mapoly0013s0005
- Mapoly0014s0216
- Mapoly0015s0013
- Mapoly0016s0041
- Mapoly0019s0015
- Mapoly0021s0078
- Mapoly0031s0139
- Mapoly0034s0048
- Mapoly0044s0041
- Mapoly0052s0023
- Mapoly0053s0095
- Mapoly0071s0017
- Mapoly0080s0084
- Mapoly0083s0033
- Mapoly0084s0054
- Mapoly0085s0078
- Mapoly0136s0010
- Mapoly0138s0042
- Mapoly0170s0030
- Mapoly0173s0007
- Mapoly0182s0010
- Mapoly0197s0012
